CMP-3-deoxy-D-manno-octulosonate biosynthesis in Pseudomonas oryzae

Class: Nucleotide-sugar biosynthesis. Proteins placed by automatic annotation (unreviewed entries).

Sub-pathway: CMP-3-deoxy-D-manno-octulosonate from 3-deoxy-D-manno-octulosonate and CTP
Step 1 of 1: 3-deoxy-manno-octulosonate cytidylyltransferase (EC 2.7.7.38). Genes: kdsB (SAMN05216221_1900, A0A1H1SHJ9)
  3-deoxy-alpha-D-manno-oct-2-ulosonate + CTP = CMP-3-deoxy-beta-D-manno-octulosonate + diphosphate [RHEA:23448]
